Aminoacyl-tRNA biosynthesis - Metabacillus rhizosphaerae
KEGG pathway mrl00970
Organism: Metabacillus rhizosphaerae (Prokaryotes > Bacteria > Bacilli > Metabacillus)
The steps and any description are KEGG's general ones. This genome's genes are matched to them by orthology.
Class: Genetic Information Processing > Translation

## Reactions
L-Asparaginyl-tRNA(Asn) => L-Aspartyl-tRNA(Asn). L-Asparaginyl-tRNA(Asn) + L-Glutamate + Orthophosphate + ADP <=> L-Aspartyl-tRNA(Asn) + L-Glutamine + ATP + H2O (R04212, EC 6.3.5.6). Catalysed by aspartyl-tRNA(Asn)/glutamyl-tRNA(Gln) amidotransferase subunit A: gatA (WCV66_01650); aspartyl-tRNA(Asn)/glutamyl-tRNA(Gln) amidotransferase subunit B: gatB (WCV66_01645); aspartyl-tRNA(Asn)/glutamyl-tRNA(Gln) amidotransferase subunit C: gatC (WCV66_01655).
L-Glutamate => L-Glutamyl-tRNA(Gln). ATP + L-Glutamate + tRNA(Gln) <=> AMP + Diphosphate + L-Glutamyl-tRNA(Gln) (R03651, EC 6.1.1.24). Catalysed by nondiscriminating glutamyl-tRNA synthetase: gltX (WCV66_02900).
Glutaminyl-tRNA => L-Glutamyl-tRNA(Gln). Glutaminyl-tRNA + L-Glutamate + Orthophosphate + ADP <=> L-Glutamyl-tRNA(Gln) + L-Glutamine + ATP + H2O (R03905, EC 6.3.5.7). Catalysed by aspartyl-tRNA(Asn)/glutamyl-tRNA(Gln) amidotransferase subunit A: gatA; aspartyl-tRNA(Asn)/glutamyl-tRNA(Gln) amidotransferase subunit B: gatB; aspartyl-tRNA(Asn)/glutamyl-tRNA(Gln) amidotransferase subunit C: gatC.
L-Glutamate => L-Glutamyl-tRNA(Glu). tRNA(Glu) + L-Glutamate + ATP <=> L-Glutamyl-tRNA(Glu) + Diphosphate + AMP (R05578, EC 6.1.1.24). Catalysed by nondiscriminating glutamyl-tRNA synthetase: gltX.

## Other genes on the map
WCV66_02460: tRNA-Ala [K14218]
WCV66_02970: tRNA-Ala [K14218]
WCV66_03340: tRNA-Ala [K14218]
WCV66_03455: tRNA-Ala [K14218]
WCV66_07195: tRNA-Ala [K14218]
WCV66_09700: tRNA-Ala [K14218]
WCV66_09830: tRNA-Ala [K14218]
WCV66_02050: tRNA-Arg [K14219]
WCV66_02980: tRNA-Arg [K14219]
WCV66_06225: tRNA-Arg [K14219]
WCV66_06640: tRNA-Arg [K14219]
WCV66_07190: tRNA-Arg [K14219]
WCV66_07250: tRNA-Arg [K14219]
WCV66_09820: tRNA-Arg [K14219]
WCV66_10995: tRNA-Arg [K14219]
WCV66_17395: tRNA-Arg [K14219]
WCV66_00540: tRNA-Asn [K14220]
WCV66_02090: tRNA-Asn [K14220]
WCV66_02505: tRNA-Asn [K14220]
WCV66_07245: tRNA-Asn [K14220]
WCV66_09880: tRNA-Asn [K14220]
WCV66_00515: tRNA-Asp [K14221]
WCV66_02015: tRNA-Asp [K14221]
WCV66_02075: tRNA-Asp [K14221]
WCV66_03640: tRNA-Asp [K14221]
WCV66_06245: tRNA-Asp [K14221]
WCV66_07220: tRNA-Asp [K14221]
WCV66_09855: tRNA-Asp [K14221]
WCV66_00475: tRNA-Cys [K14222]
WCV66_00485: tRNA-Gln [K14223]
WCV66_02070: tRNA-Gln [K14223]
WCV66_02475: tRNA-Gln [K14223]
WCV66_12045: tRNA-Gln [K14223]
WCV66_00530: tRNA-Glu [K14224]
WCV66_02080: tRNA-Glu [K14224]
WCV66_02495: tRNA-Glu [K14224]
WCV66_03125: tRNA-Glu [K14224]
WCV66_03635: tRNA-Glu [K14224]
WCV66_06195: tRNA-Glu [K14224]
WCV66_09890: tRNA-Glu [K14224]
WCV66_00390: tRNA-Gly [K14225]
WCV66_00480: tRNA-Gly [K14225]
WCV66_02040: tRNA-Gly [K14225]
WCV66_02465: tRNA-Gly [K14225]
WCV66_02990: tRNA-Gly [K14225]
WCV66_06270: tRNA-Gly [K14225]
WCV66_07235: tRNA-Gly [K14225]
WCV66_09810: tRNA-Gly [K14225]
WCV66_09870: tRNA-Gly [K14225]
WCV66_00490: tRNA-His [K14226]
WCV66_06265: tRNA-His [K14226]
WCV66_07230: tRNA-His [K14226]
WCV66_09865: tRNA-His [K14226]
WCV66_03345: tRNA-Ile [K14227]
WCV66_06275: tRNA-Ile [K14227]
WCV66_07240: tRNA-Ile [K14227]
WCV66_09875: tRNA-Ile [K14227]
WCV66_00465: tRNA-Leu [K14228]
WCV66_00470: tRNA-Leu [K14228]
WCV66_02055: tRNA-Leu [K14228]
WCV66_02060: tRNA-Leu [K14228]
WCV66_02985: tRNA-Leu [K14228]
WCV66_02995: tRNA-Leu [K14228]
WCV66_06215: tRNA-Leu [K14228]
WCV66_06220: tRNA-Leu [K14228]
WCV66_07185: tRNA-Leu [K14228]
WCV66_09805: tRNA-Leu [K14228]
WCV66_09815: tRNA-Leu [K14228]
WCV66_02065: tRNA-Lys [K14229]
WCV66_02470: tRNA-Lys [K14229]
WCV66_03000: tRNA-Lys [K14229]
WCV66_03630: tRNA-Lys [K14229]
WCV66_06210: tRNA-Lys [K14229]
WCV66_09800: tRNA-Lys [K14229]
WCV66_00520: tRNA-Met [K14230]
WCV66_02020: tRNA-Met [K14230]
WCV66_03130: tRNA-Met [K14230]
WCV66_06240: tRNA-Met [K14230]
WCV66_07200: tRNA-Met [K14230]
WCV66_07205: tRNA-Ile [K14230]
WCV66_07215: tRNA-Met [K14230]
WCV66_09835: tRNA-Met [K14230]
WCV66_09840: tRNA-Ile [K14230]
WCV66_09850: tRNA-Met [K14230]
WCV66_00510: tRNA-Phe [K14231]
WCV66_03645: tRNA-Phe [K14231]
WCV66_06250: tRNA-Phe [K14231]
WCV66_07225: tRNA-Phe [K14231]
WCV66_09860: tRNA-Phe [K14231]
WCV66_02045: tRNA-Pro [K14232]
WCV66_02975: tRNA-Pro [K14232]
WCV66_06230: tRNA-Pro [K14232]
WCV66_09825: tRNA-Pro [K14232]
WCV66_00535: tRNA-Ser [K14233]
WCV66_02085: tRNA-Ser [K14233]
WCV66_03410: tRNA-Ser [K14233]
WCV66_06235: tRNA-Ser [K14233]
WCV66_07210: tRNA-Ser [K14233]
WCV66_09845: tRNA-Ser [K14233]
WCV66_09885: tRNA-Ser [K14233]
WCV66_00505: tRNA-Thr [K14234]
WCV66_02485: tRNA-Thr [K14234]
WCV66_02500: tRNA-Thr [K14234]
WCV66_03005: tRNA-Thr [K14234]
WCV66_06205: tRNA-Thr [K14234]
WCV66_09795: tRNA-Thr [K14234]
WCV66_00495: tRNA-Trp [K14235]
WCV66_06260: tRNA-Trp [K14235]
WCV66_00500: tRNA-Tyr [K14236]
WCV66_02480: tRNA-Tyr [K14236]
WCV66_06255: tRNA-Tyr [K14236]
WCV66_00525: tRNA-Val [K14237]
WCV66_02490: tRNA-Val [K14237]
WCV66_03010: tRNA-Val [K14237]
WCV66_06200: tRNA-Val [K14237]
WCV66_09790: tRNA-Val [K14237]
WCV66_25370: tRNA-Val [K14237]
WCV66_17320: tRNA-Sec [K14238]
